Fructose and mannose metabolism in Bacteroides clarus ERR2221196
Subsystem of AGORA2 Bacteroides clarus ERR2221196, a genome-scale metabolic model of Bacteroides clarus ERR2221196, version 2.01. It holds 15 reactions and 20 genes.

- D-Fructose 1-phosphate <=> Dihydroxyacetone phosphate + D-Glyceraldehyde in the cytosol. D-Fructose 1-Phosphate D-Glyceraldehyde-3-Phosphate-Lyase (EC 4.1.2.13), encoded by Bacteroides_clarus_ERR2221196.RAST.CDS.517.
- L-Rhamnulose 1-phosphate <=> Dihydroxyacetone phosphate + (S)-lactaldehyde in the cytosol. Rhamnulose-1-phosphate aldolase (EC 4.1.2.19), encoded by Bacteroides_clarus_ERR2221196.RAST.CDS.113.
- ATP + D-Mannose => ADP + proton + D-Mannose 6-phosphate in the cytosol. Hexokinase (D-Mannose:ATP) (EC 2.7.1.1, 2.7.1.7), no gene assigned.
- D-Mannose 6-phosphate <=> D-Fructose 6-phosphate in the cytosol. Mannose-6-Phosphate Isomerase (EC 5.3.1.8), encoded by Bacteroides_clarus_ERR2221196.RAST.CDS.2041.
- D-Mannose 1-phosphate <=> D-Mannose 6-phosphate in the cytosol. Phosphomannomutase (EC 5.4.2.8), encoded by Bacteroides_clarus_ERR2221196.RAST.CDS.3007.
- GTP + proton + D-Mannose 1-phosphate => GDP-alpha-D-mannose(2-) + Diphosphate in the cytosol. mannose-1-phosphate guanylyltransferase (EC 2.7.7.13), encoded by Bacteroides_clarus_ERR2221196.RAST.CDS.2293.
- GDP-alpha-D-mannose(2-) + Water + 2 Nicotinamide adenine dinucleotide <=> GDP-D-mannuronate + 3 proton + 2 Nicotinamide adenine dinucleotide - reduced in the cytosol. GDP-D-mannose:NAD+ 6-oxidoreductase (EC 1.1.1.132), encoded by Bacteroides_clarus_ERR2221196.RAST.CDS.1586.
- GDP-alpha-D-mannose(2-) => GDP-4-dehydro-6-deoxy-alpha-D-mannose(2-) + Water in the cytosol. GDP-D-Mannose Dehydratase (EC 4.2.1.47), encoded by Bacteroides_clarus_ERR2221196.RAST.CDS.2178 or Bacteroides_clarus_ERR2221196.RAST.CDS.2130.
- GDP-4-dehydro-6-deoxy-alpha-D-mannose(2-) + proton + Nicotinamide adenine dinucleotide phosphate - reduced => GDP-L-fucose(2-) + Nicotinamide adenine dinucleotide phosphate in the cytosol. GDP-L-Fucose Synthase (EC 1.1.1.271), encoded by Bacteroides_clarus_ERR2221196.RAST.CDS.2177 or Bacteroides_clarus_ERR2221196.RAST.CDS.2132.
- GDP + proton + D-Mannose 1-phosphate => GDP-alpha-D-mannose(2-) + hydrogenphosphate in the cytosol. Mannose-1-Phosphate Guanylyltransferase (GDP) (EC 2.7.7.22), encoded by Bacteroides_clarus_ERR2221196.RAST.CDS.2293.
- Water + mannotriose (beta-1,4) <=> D-Galactose + Melibiose in the cytosol. Alpha-galactosidase (EC 3.2.1.22), encoded by Bacteroides_clarus_ERR2221196.RAST.CDS.2882 or Bacteroides_clarus_ERR2221196.RAST.CDS.2692 or Bacteroides_clarus_ERR2221196.RAST.CDS.2699 or Bacteroides_clarus_ERR2221196.RAST.CDS.310 or Bacteroides_clarus_ERR2221196.RAST.CDS.3381.
- L-Rhamnose <=> L-Rhamnulose in the cytosol. L-rhamnose isomerase (EC 5.3.1.14), encoded by Bacteroides_clarus_ERR2221196.RAST.CDS.111.
- ATP + L-Rhamnulose => ADP + proton + L-Rhamnulose 1-phosphate in the cytosol. rhamnulokinase (EC 2.7.1.5), encoded by Bacteroides_clarus_ERR2221196.RAST.CDS.110.
- D-glucose <=> D-Fructose in the cytosol. xylose isomerase (EC 5.3.1.5), encoded by Bacteroides_clarus_ERR2221196.RAST.CDS.1422.
- ATP + D-Fructose => ADP + D-Fructose 6-phosphate + proton in the cytosol. Hexokinase (D-Fructose:ATP) (EC 2.7.1.1, 2.7.1.4), encoded by Bacteroides_clarus_ERR2221196.RAST.CDS.194 or Bacteroides_clarus_ERR2221196.RAST.CDS.2776.

Genes: Bacteroides_clarus_ERR2221196.RAST.CDS.1586, Bacteroides_clarus_ERR2221196.RAST.CDS.517, Bacteroides_clarus_ERR2221196.RAST.CDS.2177, Bacteroides_clarus_ERR2221196.RAST.CDS.2132, Bacteroides_clarus_ERR2221196.RAST.CDS.2178, Bacteroides_clarus_ERR2221196.RAST.CDS.2130, Bacteroides_clarus_ERR2221196.RAST.CDS.194, Bacteroides_clarus_ERR2221196.RAST.CDS.2776, Bacteroides_clarus_ERR2221196.RAST.CDS.2293, Bacteroides_clarus_ERR2221196.RAST.CDS.2041, Bacteroides_clarus_ERR2221196.RAST.CDS.2882, Bacteroides_clarus_ERR2221196.RAST.CDS.2692, Bacteroides_clarus_ERR2221196.RAST.CDS.2699, Bacteroides_clarus_ERR2221196.RAST.CDS.310, Bacteroides_clarus_ERR2221196.RAST.CDS.3381, Bacteroides_clarus_ERR2221196.RAST.CDS.3007, Bacteroides_clarus_ERR2221196.RAST.CDS.111, Bacteroides_clarus_ERR2221196.RAST.CDS.110, Bacteroides_clarus_ERR2221196.RAST.CDS.113, Bacteroides_clarus_ERR2221196.RAST.CDS.1422